RNA biosynthesis > RNA polymerase III-dependent transcription
Tarenaya hassleriana, MapMan bin assignment (PLAZA 5.0)

Identifier: 15.4
Parent bin: RNA biosynthesis
Child terms with annotated genes: RNA biosynthesis > RNA polymerase III-dependent transcription > TATA-box-binding protein (TBP) (6); RNA biosynthesis > RNA polymerase III-dependent transcription > transcription factor (TFIIIa) (2); RNA biosynthesis > RNA polymerase III-dependent transcription > TFIIIb transcription factor complex (2); RNA biosynthesis > RNA polymerase III-dependent transcription > TFIIIc transcription factor complex (6); RNA biosynthesis > RNA polymerase III-dependent transcription > TFIIIe transcription factor complex (3); RNA biosynthesis > RNA polymerase III-dependent transcription > TFIIIf transcription factor heterodimer (3); RNA biosynthesis > RNA polymerase III-dependent transcription > regulatory protein (MAF1) (1)

RNA biosynthesis > RNA polymerase III-dependent transcription > TATA-box-binding protein (TBP) (6):
THA.LOC104805745, THA.LOC104805757, THA.LOC104805758, THA.LOC104805761, THA.LOC104822696, THA.LOC104823785

RNA biosynthesis > RNA polymerase III-dependent transcription > transcription factor (TFIIIa) (2):
THA.LOC104800122, THA.LOC104818694

RNA biosynthesis > RNA polymerase III-dependent transcription > TFIIIb transcription factor complex (2):
THA.LOC104800691, THA.LOC104816256

RNA biosynthesis > RNA polymerase III-dependent transcription > TFIIIc transcription factor complex (6):
- THA.LOC104807542
- THA.LOC104813957
- THA.LOC104800339
- THA.LOC104801420
- THA.LOC104815550
- THA.LOC104814949

RNA biosynthesis > RNA polymerase III-dependent transcription > TFIIIe transcription factor complex (3):
THA.LOC104818634, THA.LOC104798921, THA.LOC104825918

RNA biosynthesis > RNA polymerase III-dependent transcription > TFIIIf transcription factor heterodimer (3):
THA.LOC104808893, THA.LOC104811532, THA.LOC104819797

RNA biosynthesis > RNA polymerase III-dependent transcription > regulatory protein (MAF1) (1):
- THA.LOC104825471
